Organism: Nonomuraea diastatica. Proteins placed by automatic annotation (unreviewed entries).

Sub-pathway: UDP-N-acetyl-alpha-D-glucosamine from N-acetyl-alpha-D-glucosamine 1-phosphate
Step 1 of 1: UDP-N-acetylglucosamine diphosphorylase (EC 2.7.7.23); glucosamine-1-phosphate N-acetyltransferase (EC 2.3.1.157). Genes: glmU (E1294_43215, A0A4R4W958)
  N-acetyl-alpha-D-glucosamine 1-phosphate + UTP + H(+) = UDP-N-acetyl-alpha-D-glucosamine + diphosphate [RHEA:13509]
  alpha-D-glucosamine 1-phosphate + acetyl-CoA = N-acetyl-alpha-D-glucosamine 1-phosphate + CoA + H(+) [RHEA:13725]

Pathway: UDP-N-acetyl-alpha-D-glucosamine biosynthesis (nucleotide-sugar biosynthesis) in Nonomuraea diastatica.
